A KEGG organism pathway
Organism: Bordetella bronchialis (Prokaryotes > Bacteria > Betaproteobacteria > Bordetella)
Projected from a reference pathway through KEGG orthologs, so not all of it need apply to this organism.

Reactions
- 5-Methylphenazine-1-carboxylate => Pyocyanine. 5-Methylphenazine-1-carboxylate + NADH + Oxygen <=> Pyocyanine + NAD+ + CO2 + H2O (R11346, EC 1.14.13.218). Catalysed by 5-methylphenazine-1-carboxylate 1-monooxygenase: BAU06_23000.
- Chorismate => Anthranilate. Chorismate + L-Glutamine <=> Anthranilate + Pyruvate + L-Glutamate (R00986, EC 4.1.3.27). Catalysed by anthranilate synthase component I: BAU06_23900; anthranilate synthase component II: BAU06_23905.
- Phenazine-1-carboxylate => 1-Hydroxyphenazine. Phenazine-1-carboxylate + NADH + Oxygen + H+ <=> 1-Hydroxyphenazine + NAD+ + CO2 + H2O (R11578, EC 1.14.13.218). Catalysed by 5-methylphenazine-1-carboxylate 1-monooxygenase: BAU06_23000.

Name of this pathway: Phenazine biosynthesis - Bordetella bronchialis
KEGG pathway bbro00405
Class: Metabolism > Biosynthesis of other secondary metabolites
